Peptidyl-diphthamide biosynthesis in Halogranum rubrum

Class: Protein modification. Proteins placed by automatic annotation (unreviewed entries).

Member: diphthine synthase (EC 2.1.1.98). Genes: dphB (SAMN04487950_2201, A0A1I4EK94)
  2-[(3S)-amino-3-carboxypropyl]-L-histidyl-[translation elongation factor 2] + 3 S-adenosyl-L-methionine = diphthine-[translation elongation factor 2] + 3 S-adenosyl-L-homocysteine + 3 H(+) [RHEA:36415]
Member: 2-(3-amino-3-carboxypropyl)histidine synthase (EC 2.5.1.108). Genes: SAMN04487950_3952 (A0A1I4I5Q5)
  L-histidyl-[translation elongation factor 2] + S-adenosyl-L-methionine = 2-[(3S)-amino-3-carboxypropyl]-L-histidyl-[translation elongation factor 2] + S-methyl-5'-thioadenosine + H(+) [RHEA:36783]
